Organism: Chenopodium quinoa
Source: MapMan bin assignment (PLAZA 5.0)

Genes assigned to this bin (2):
- AUR62032483
- LOC110686838 (NADH dehydrogenase [ubiquinone] 1 beta subcomplex subunit 3-A-like)

MapMan bin: Cellular respiration > oxidative phosphorylation > NADH dehydrogenase complex > non-core modules > beta subcomplex > component NDUFB3
Identifier: 2.4.1.4.2.3
Parent bin: Cellular respiration > oxidative phosphorylation > NADH dehydrogenase complex > non-core modules > beta subcomplex
